Disease: Specific Granule Deficiency 2
Species: Mus musculus
Database: Rat Genome Database disease ontology annotations
Identifier: DOID:9006809
Synonyms: SGD2; SMARCD2-RELATED CONDITION
Parent terms: is a Specific Granule Deficiency
Evidence codes: ISO sequence orthology

Genes annotated directly (1):
- Smarcd2 (SWI/SNF related BAF chromatin remodeling complex subunit D2): ISO from OMIM; ISO from ClinVar PMID:17576681
